GMP biosynthesis in Methanococcus voltae A3

Class: Purine metabolism. Proteins placed by automatic annotation (unreviewed entries).

Sub-pathway: GMP from XMP (L-Gln route)
Step 1 of 1: GMP synthase (glutamine-hydrolyzing) (EC 6.3.5.2). Genes: guaAA (Mvol_1477, D7DQK5), guaAB (Mvol_0040, D7DRE0)
  XMP + L-glutamine + ATP + H2O = GMP + L-glutamate + AMP + diphosphate + 2 H(+) [RHEA:11680]
